dTDP-L-rhamnose biosynthesis I

Organism: Shewanella oneidensis MR-1
Source: SONE211586Cyc 22.5 (computationally predicted pathway/genome database)

Identifier: DTDPRHAMSYN-PWY
Pathway class: dTDP-sugar Biosynthesis
Part of: O-antigen building blocks biosynthesis (E. coli)
Evidence: computational

Reaction steps:
1. H+ + α-D-glucopyranose 1-phosphate + dTTP => dTDP-α-D-glucose + diphosphate (EC 2.7.7.24; DTDPGLUCOSEPP-RXN)
   enzyme: glucose-1-phosphate-thymidylyltransferase RmlA, encoded by rmlA (SO_3186); located in cytosol
2. dTDP-α-D-glucose => H2O + dTDP-4-dehydro-6-deoxy-α-D-glucopyranose (EC 4.2.1.46; DTDPGLUCDEHYDRAT-RXN)
   enzyme: dTDP-glucose-4,6-dehydratase RfbB, encoded by rfbB (SO_3188); located in cytosol
   enzyme: dTDP-glucose-4,6-dehydratase RffG, encoded by rffG (SO_3167); located in cytosol
3. dTDP-4-dehydro-6-deoxy-α-D-glucopyranose => dTDP-4-dehydro-β-L-rhamnose (EC 5.1.3.13; DTDPDEHYDRHAMEPIM-RXN)
   enzyme: dTDP-4-keto-L-rhamnose-35-epimerase RfbC, encoded by rfbc (SO_3160); located in cytosol
4. dTDP-4-dehydro-β-L-rhamnose + NADPH + H+ => dTDP-β-L-rhamnose + NADP+ (EC 1.1.1.133; DTDPDEHYRHAMREDUCT-RXN)
   enzyme: dTDP-4-dehydrorhamnose reductase family, encoded by SO_4174, SO_1653; located in cytosol

Genes (6): rmlA, rfbB, rffG, rfbc, SO_4174, SO_1653
